MapMan bin: Cellular respiration > glycolysis > methylglyoxal degradation > hydroxy-acyl-glutathione hydrolase (GLX2)
Species: Phyllostachys edulis
Database: MapMan bin assignment (PLAZA 5.0)
Identifier: 2.1.2.2
Parent bin: Cellular respiration > glycolysis > methylglyoxal degradation

Genes assigned to this bin (4):
- PH02Gene04717
- PH02Gene07174
- PH02Gene12400
- PH02Gene19308
